# Cell cycle organisation > cytokinesis > preprophase microtubule organization > TON1-TRM-PP2A (TTP) preprophase band formation complex > catalytic component PP2A-phosphatase

Organism: Brachypodium distachyon
Source: MapMan bin assignment (PLAZA 5.0)

Genes assigned to this bin (5):
LOC100821821, LOC100827255, LOC100829134, LOC100829341, LOC100830600

Identifier: 13.4.1.2.3
Parent bin: Cell cycle organisation > cytokinesis > preprophase microtubule organization > TON1-TRM-PP2A (TTP) preprophase band formation complex
